Fluorobenzoate degradation - Sulfolobales archaeon HS-7
KEGG pathway sahs00364
Organism: Sulfolobales archaeon HS-7 (Prokaryotes > Archaea > Thermoproteota > unclassified Sulfolobales)
Projected from a reference pathway through KEGG orthologs, so not all of it need apply to this organism.
Class: Metabolism > Xenobiotics biodegradation and metabolism

Reactions
5-Fluoromuconolactone => 2-Maleylacetate. 5-Fluoromuconolactone + H2O <=> 2-Maleylacetate + Hydrofluoric acid (R08120, EC 3.1.1.45). Catalysed by carboxymethylenebutenolidase: HS7_00690.
4-Fluoromuconolactone => 2-Maleylacetate. 4-Fluoromuconolactone + H2O <=> 2-Maleylacetate + Hydrofluoric acid (R08121, EC 3.1.1.45). Catalysed by carboxymethylenebutenolidase: HS7_00690.

Compounds on the reference map, across all species
Catechol; 2-Maleylacetate; 2-Chlorobenzoate; 2-Fluorobenzoate; 3-Fluorobenzoate; 4-Chlorobenzoate; 4-Fluorobenzoate; 4-Fluorobenzoyl-CoA; 4-Hydroxybenzoyl-CoA; 3,5-Dibromo-4-hydroxybenzoate; Bromoxynil; 4-Chlorobenzoyl-CoA; 2,4-Dichlorobenzoate; 2,4-Dichlorobenzoyl-CoA; Fluorobenzene; 3,5-Dibromo-4-hydroxybenzamide; 2,6-Dibromophenol; 2,6-Dibromohydroquinone; 2-Bromomaleylacetate; 3-Fluorocatechol; 4-Fluorocatechol; 3-Fluoro-cis,cis-muconate; 2-Fluoro-cis,cis-muconate; 4-Fluoromuconolactone; 5-Fluoromuconolactone; 3-Fluorocyclohexadiene-cis,cis-1,2-diol-1-carboxylate; 5-Fluorocyclohexadiene-cis,cis-1,2-diol-1-carboxylate; 4-Fluorocyclohexadiene-cis,cis-1,2-diol-1-carboxylate; 6-Fluorocyclohexadiene-cis,cis-1,2-diol-1-carboxylate; 2-Fluorocyclohexadiene-cis,cis-1,2-diol-1-carboxylate; 4-Fluorocyclohexadiene-cis,cis-1,2-diol; 1-Fluorocyclohexadiene-cis,cis-1,2-diol

Related pathways
Benzoate degradation
